Other types of O-glycan biosynthesis in Nosema ceranae (strain BRL01)
Subsystem of Path2Models BMID000000140802, a genome-scale metabolic model of Nosema ceranae (strain BRL01). It holds 3 reactions and 2 genes.
The model assigns no subsystems; reactions are grouped by the KEGG pathway of their KEGG reaction, so a group may be only a fragment of its pathway. Arrows are two-way because the pipeline did not curate directions.

1. MNXR48822_i, EC 2.4.1.109
   Dolichyl phosphate D-mannose + Protein serine ⇌ MNXM7893 + Dolichyl phosphate  (intracellular)
   Genes: NCER_100505

2. MNXR61090_i, EC 2.4.1.-
   GDP(2-) + MNXM9253 ⇌ MNXM7893 + GDP-alpha-D-mannose  (intracellular)
   Genes: NCER_101962

3. MNXR61091_i, EC 2.4.1.-
   GDP-alpha-D-mannose + MNXM9253 ⇌ GDP(2-) + MNXM9337  (intracellular)
   Genes: NCER_101962